Protoheme biosynthesis in Staphylococcus intermedius NCTC 11048

Class: Porphyrin-containing compound metabolism. Proteins placed by automatic annotation (unreviewed entries).

Member: coproporphyrinogen III oxidase (coproporphyrin-forming) (EC 1.3.3.15). Genes: hemG (NCTC11048_01359, A0A380G7K2)
  coproporphyrinogen III + 3 O2 = coproporphyrin III + 3 H2O2 [RHEA:43436]
Member: coproporphyrin ferrochelatase (EC 4.99.1.9). Genes: hemH (NCTC11048_01358, A0A380G598)
  Fe-coproporphyrin III + 2 H(+) = coproporphyrin III + Fe(2+) [RHEA:49572]
